Target: Vps25
Organism: Rattus norvegicus (translated from human by orthology)
Evidence: text mining, prediction, high-throughput screens or automatic expansion of pathway diagrams; not curated as such by hand
Identifier: A0A096MJ61

Text-mined or predicted regulation:
- Transcription factors without a cited paper, each regulates transcription of Vps25: A6JL60, Spi1 [ENCODE-proximal]; Brf2, Elf5 [ReMap, DoRothEA confidence D]; Ets1, Hnf4a [PAZAR, DoRothEA confidence D]